Organism: Halobacillus alkaliphilus. Proteins placed by automatic annotation (unreviewed entries).

Sub-pathway: S-methyl-5-thio-alpha-D-ribose 1-phosphate from S-methyl-5'-thioadenosine (hydrolase route)
Step 1 of 2: adenosylhomocysteine nucleosidase (EC 3.2.2.9); methylthioadenosine nucleosidase (EC 3.2.2.16). Genes: mtnN (SAMN05216353_10171, A0A1I2JDW5)
  S-methyl-5'-thioadenosine + H2O = 5-(methylsulfanyl)-D-ribose + adenine [RHEA:13617]
  S-adenosyl-L-homocysteine + H2O = S-(5-deoxy-D-ribos-5-yl)-L-homocysteine + adenine [RHEA:17805]
  5'-deoxyadenosine + H2O = 5-deoxy-D-ribose + adenine [RHEA:29859]

Not placed at a step:
Other members. Genes: SAMN05216353_15217 (A0A1I2SJV7)

Pathway: L-methionine biosynthesis via salvage pathway (amino-acid biosynthesis) in Halobacillus alkaliphilus.
